L-threonine biosynthesis in Mycolicibacterium chubuense

Class: Amino-acid biosynthesis. Proteins placed by automatic annotation (unreviewed entries).

Sub-pathway: L-threonine from L-aspartate
Step 1 of 5: aspartate kinase (EC 2.7.2.4). Genes: ask (MCHUDSM44219_05181, A0A0J6VPY7)
  L-aspartate + ATP = 4-phospho-L-aspartate + ADP [RHEA:23776]
Step 2 of 5: aspartate-semialdehyde dehydrogenase (EC 1.2.1.11). Genes: asd (MCHUDSM44219_05180, A0A0J6YFE4)
  L-aspartate 4-semialdehyde + phosphate + NADP(+) = 4-phospho-L-aspartate + NADPH + H(+) [RHEA:24284]
Step 3 of 5: homoserine dehydrogenase (EC 1.1.1.3). Genes: hom (MCHUDSM44219_02295, A0A0J6WC60)
  L-homoserine + NAD(+) = L-aspartate 4-semialdehyde + NADH + H(+) [RHEA:15757]
  L-homoserine + NADP(+) = L-aspartate 4-semialdehyde + NADPH + H(+) [RHEA:15761]
Step 4 of 5: homoserine kinase (EC 2.7.1.39). Genes: thrB_1 (MCHUDSM44219_02293, A0A0J6WEE3)
  L-homoserine + ATP = O-phospho-L-homoserine + ADP + H(+) [RHEA:13985]
Step 5 of 5: threonine synthase (EC 4.2.3.1). Genes: thrC (MCHUDSM44219_02294, A0A0J6WDU5)
  O-phospho-L-homoserine + H2O = L-threonine + phosphate [RHEA:10840]
